Methionine Metabolism in Mycobacterium tusciae DSM 44153
Subsystem of EMBL GEMs Mycobacterium tusciae DSM 44153, a genome-scale metabolic model of Mycobacterium tusciae DSM 44153. It holds 20 reactions and 15 genes.
The model file names no subsystems; reactions are grouped by the subsystem or pathway that their identifiers have in BiGG, VMH, KEGG or MetaCyc, so a group may be only a fragment of its pathway.

reaction | equation | compartment | EC | gene rule | PMID
Homoserine O trans acetylase | Acetyl-CoA + L-Homoserine ⇌ Coenzyme A + O Acetyl L homoserine | cytosol | 2.3.1.31 | WP_083124915.1 | -
O acetylhomoserine  thiol  lyase | Hydrogen sulfide + O Acetyl L homoserine → Acetate + H+ + L-Homocysteine | cytosol | 2.5.1.49 | - | -
Adenosylhomocysteinase | S-Adenosyl-L-homocysteine + H2O ⇌ Adenosine + L-Homocysteine | cytosol | 3.3.1.1 | WP_083125011.1 | -
Cystathionine beta synthase | L-Homocysteine + L-Serine → L-Cystathionine + H2O | cytosol | 4.2.1.22 | WP_083126732.1 | -
Cystathionine g lyase | L-Cystathionine + H2O → 2-Oxobutanoate + L-Cysteine + Ammonium | cytosol | 4.4.1.1 | WP_083125950.1 | -
O-succinylhomoserine lyase (L-cysteine) | L-Cysteine + O-Succinyl-L-homoserine → L-Cystathionine + H+ + Succinate | cytosol | 2.5.1.48 | WP_083125950.1 or (WP_083124282.1 and WP_083126737.1) | -
Cystathionine b-lyase | L-Cystathionine + H2O → L-Homocysteine + Ammonium + Pyruvate | cytosol | 4.4.1.8 | WP_083125127.1 | -
Homocysteine S-methyltransferase | S-Adenosyl-L-methionine + L-Homocysteine → S-Adenosyl-L-homocysteine + H+ + L-Methionine | cytosol | 2.1.1.10 | WP_083124203.1 | -
S-adenosylhomocysteine nucleosidase | S-Adenosyl-L-homocysteine + H2O → Adenine + S-Ribosyl-L-homocysteine | cytosol | 3.2.2.9 | WP_083128939.1 | -
Methionine adenosyltransferase | ATP + H2O + L-Methionine → S-Adenosyl-L-methionine + Phosphate + Diphosphate | cytosol | 2.5.1.6 | WP_083123462.1 | -
Methionine g lyase | H2O + L-Methionine → 2-Oxobutanoate + Ammonium + Methanethiol | cytosol | 4.4.1.11 | WP_083125950.1 | -
Methionine oxidation (spontaneous) | Hydrogen peroxide + L-Methionine → H2O + L-Methionine Sulfoxide | cytosol | - | none (spontaneous) | -
L-methionine-S-oxide reductase | L-Methionine Sulfoxide + Reduced thioredoxin → H2O + L-Methionine + Oxidized thioredoxin | cytosol | 1.8.4.14 | WP_083127697.1 or WP_083127698.1 | -
Methionine oxidation 2 (spontaneous) | Hydrogen peroxide + L-Methionine → H2O + L-methionine-R-sulfoxide | cytosol | - | none (spontaneous) | -
L-methionine-R-sulfoxide reductase | L-methionine-R-sulfoxide + Reduced thioredoxin → H2O + L-Methionine + Oxidized thioredoxin | cytosol | 1.8.4.14 | WP_083123639.1 or WP_083127698.1 | -
Methionine synthase | 5-Methyltetrahydrofolate + L-Homocysteine → H+ + L-Methionine + 5,6,7,8-Tetrahydrofolate | cytosol | 2.1.1.13 | WP_083123291.1 or WP_083125358.1 | -
METS | 5-Methyltetrahydrofolate + L-Homocysteine → L-Methionine + 5,6,7,8-Tetrahydrofolate | cytosol | 2.1.1.13 | WP_083123291.1 | -
Homoserine O-succinyltransferase | L-Homoserine + Succinyl-CoA → Coenzyme A + O-Succinyl-L-homoserine | cytosol | 2.3.1.46 | - | -
O-succinylhomoserine lyase (H2S) | Hydrogen sulfide + O-Succinyl-L-homoserine → H+ + L-Homocysteine + Succinate | cytosol | 2.5.1.48 | WP_083125950.1 | -
O succinylhomoserine lyase  elimination   reversible | H2O + O-Succinyl-L-homoserine → 2-Oxobutanoate + H+ + Ammonium + Succinate | cytosol | 4.2.99.9 | WP_083125950.1 or (WP_083124282.1 and WP_083126737.1) | -

Genes: WP_083125011.1, WP_083128939.1, WP_083125950.1, WP_083125127.1, WP_083126732.1, WP_083124203.1, WP_083124915.1, WP_083123462.1, WP_083123291.1, WP_083125358.1, WP_083127697.1, WP_083127698.1, WP_083123639.1, WP_083124282.1, WP_083126737.1